Organism: Rubidibacter lacunae KORDI 51-2. Proteins placed by automatic annotation (unreviewed entries).

Sub-pathway: L-homoserine from L-aspartate
Step 1 of 3: aspartate kinase (EC 2.7.2.4). Genes: KR51_00012230 (U5DC79)
  L-aspartate + ATP = 4-phospho-L-aspartate + ADP [RHEA:23776]
Step 2 of 3: aspartate-semialdehyde dehydrogenase (EC 1.2.1.11). Genes: asd (KR51_00000560, U5DRD0)
  L-aspartate 4-semialdehyde + phosphate + NADP(+) = 4-phospho-L-aspartate + NADPH + H(+) [RHEA:24284]
Step 3 of 3: homoserine dehydrogenase (EC 1.1.1.3). Genes: KR51_00016500 (U5DLN2)
  L-homoserine + NADP(+) = L-aspartate 4-semialdehyde + NADPH + H(+) [RHEA:15761]

Sub-pathway: L-methionine from L-homocysteine (MetH route)
Step 1 of 1: methionine synthase (EC 2.1.1.13). Genes: KR51_00003050 (U5DQU6)
  (6S)-5-methyl-5,6,7,8-tetrahydrofolate + L-homocysteine = (6S)-5,6,7,8-tetrahydrofolate + L-methionine [RHEA:11172]

Pathway: L-methionine biosynthesis via de novo pathway (amino-acid biosynthesis) in Rubidibacter lacunae KORDI 51-2.
